Mismatch repair - Abyssibius alkaniclasticus
KEGG pathway aalk03430
Organism: Abyssibius alkaniclasticus (Prokaryotes > Bacteria > Alphaproteobacteria > Abyssibius)
Genes are placed on KEGG's reference pathway by orthology. The organism may not use every step.
Only part of this genome's gene assignments is listed here.
Class: Genetic Information Processing > Replication and repair

DNA mismatch repair (MMR) is a highly conserved biological pathway that plays a key role in maintaining genomic stability. MMR corrects DNA mismatches generated during DNA replication, thereby preventing mutations from becoming permanent in dividing cells. MMR also suppresses homologous recombination and was recently shown to play a role in DNA damage signaling. Defects in MMR are associated with genome-wide instability, predisposition to certain types of cancer including HNPCC, resistance to certain chemotherapeutic agents, and abnormalities in meiosis and sterility in mammalian systems. The Escherichia coli MMR pathway has been extensively studied and is well characterized. In E. coli, the mismatch-activated MutS-MutL-ATP complex licenses MutH to incise the nearest unmethylated GATC sequence. UvrD and an exonuclease generate a gap. This gap is filled by pol III and DNA ligase. The GATC sites are then methylated by Dam. Several human MMR proteins have been identified based on their homology to E. coli MMR proteins. These include human homologs of MutS and MutL. Although E. coli MutS and MutL proteins are homodimers, human MutS and MutL homologs are heterodimers. The role of hemimethylated dGATC sites as a signal for strand discrimination is not conserved from E. coli to human. Human MMR is presumed to be nick-directed in vivo, and is thought to discriminate daughter and template strands using a strand-specific nick.

Genes:
  ligA (LGT41_0012105): NAD-dependent DNA ligase LigA [K01972; EC 6.5.1.2]
  dnaE (LGT41_0007545): DNA polymerase III subunit alpha [K02337; EC 2.7.7.7]
  dnaN (LGT41_0003945): DNA polymerase III subunit beta [K02338; EC 2.7.7.7]
  LGT41_0012445: DNA polymerase III subunit chi [K02339; EC 2.7.7.7]
  LGT41_0004375: DNA polymerase III subunit delta [K02340; EC 2.7.7.7]
  LGT41_0010110: DNA polymerase III subunit delta' [K02341; EC 2.7.7.7]
  dnaQ (LGT41_0004080): DNA polymerase III subunit epsilon [K02342; EC 2.7.7.7]
  LGT41_0015040: DNA polymerase III subunit gamma/tau [K02343; EC 2.7.7.7]
  ssb (LGT41_0012145): single-stranded DNA-binding protein [K03111]
  mutS (LGT41_0003975): DNA mismatch repair protein MutS [K03555]
  mutL (LGT41_0003340): DNA mismatch repair endonuclease MutL [K03572]
  xseA (LGT41_0015080): exodeoxyribonuclease VII large subunit [K03601; EC 3.1.11.6]
  LGT41_0003910: exodeoxyribonuclease VII small subunit [K03602; EC 3.1.11.6]
  LGT41_0011335: UvrD-helicase domain-containing protein [K03657; EC 5.6.2.4]
  recJ (LGT41_0014895): single-stranded-DNA-specific exonuclease RecJ [K07462; EC 3.1.-.-]
